Target: A0A8I6ARG9
Organism: Rattus norvegicus (translated from human by orthology)
Evidence: text mining, prediction, high-throughput screens or automatic expansion of pathway diagrams; not curated as such by hand
Identifier: A0A8I6ARG9

Text-mined or predicted regulation:
Transcription factors without a cited paper, each regulates transcription of A0A8I6ARG9: Egr1, Fos, Hnf4a [PAZAR, DoRothEA confidence D]